Organism: Rattus norvegicus (translated from human by orthology)
Modification: phosphorylation
Evidence: text mining, prediction, high-throughput screens or automatic expansion of pathway diagrams; not curated as such by hand; the effect may be indirect

Proteins and sites reported downstream:
1. Atf2: Thr53 [REACH; PMID 22545125]
2. Grin2b: Tyr1472 [REACH, Sparser; PMID 27240522, 28851400]
3. Gsk3b: Ser9 [Sparser; PMID 33171974]
4. Irs1: Ser302 [REACH, Sparser; PMID 21478880, 23891856, 25381390, 29845385]; Ser632 [REACH; PMID 19808894]
5. Jak2: Tyr1007 [NCI-PID; PMID 10198225, 7528775, 7594594, 8943050, 9038232, 9454765]; Tyr1008 [NCI-PID; PMID 10198225, 7528775, 7594594, 8943050, 9038232, 9454765]
6. Map3k7: Thr187 [REACH, Sparser; PMID 23646170, 28507161]; Ser439 [REACH, Sparser; PMID 28507161]
7. Nfkbia: Ser32 [Sparser; PMID 16326073]
8. Nr3c1: Ser224 [REACH; PMID 27288728]; Ser232 [REACH; PMID 27288728]
9. Pak1: Thr422 [REACH, Sparser; PMID 26036343]
10. Raf1: Ser259 [REACH; PMID 23143065]; Ser338 [REACH; PMID 23891856]
11. Rela: Ser276 [REACH, Sparser; PMID 17255956, 19197368, 28317833]; Ser468 [REACH, Sparser; PMID 28317833]; Ser528 [Sparser; PMID 22240205, 24166907]; Ser535 [REACH, Sparser; PMID 19197368, 22240205, 23666959, 24009751, 25306394, 25606026, 26870992, 28317833]
12. Shc1: Ser36 [REACH; PMID 22770800]
13. Src: Tyr419 [REACH, Sparser; PMID 19281832, 19878566, 20833166]
14. Stat1: Tyr701 [REACH; PMID 32341343]; Ser727 [REACH; PMID 12051728]
15. Stat3: Tyr705 [REACH; PMID 29185442]; Ser727 [REACH; PMID 24152426]
16. Tab2: Ser372 [REACH, Sparser; PMID 33469458]; Ser524 [REACH, Sparser; PMID 33469458]
17. Th: Ser40 [REACH; PMID 30013513]

Upstream protein: A0A8I6A5V4